# Phytohormone action > brassinosteroid > perception and signal transduction > receptor complex > co-receptor protein kinase (BAK/SERK)

Organism: Brassica rapa
Source: MapMan bin assignment (PLAZA 5.0)

Genes assigned to this bin (8):
- BraA01t00468Z
- BraA03t13641Z
- BraA03t15238Z
- BraA04t17448Z
- BraA07t28385Z
- BraA07t30692Z
- BraA07t31363Z
- BraA08t33713Z

Identifier: 11.3.2.1.2
Parent bin: Phytohormone action > brassinosteroid > perception and signal transduction > receptor complex
